Organism: Paenibacillus rhizovicinus. Proteins placed by automatic annotation (unreviewed entries).

Sub-pathway: D-alanine from L-alanine
Step 1 of 1: alanine racemase (EC 5.1.1.1). Genes: alr (GZH47_21350, A0A6C0P3P5), alr (GZH47_24215, A0A6C0P7H2)
  L-alanine = D-alanine [RHEA:20249]

Pathway: D-alanine biosynthesis (amino-acid biosynthesis) in Paenibacillus rhizovicinus.
